Organism: Marinobacter orientalis. Proteins placed by automatic annotation (unreviewed entries).

Sub-pathway: UDP from UMP (UMPK route)
Step 1 of 1: UMP kinase (EC 2.7.4.22). Genes: pyrH (HIU99_07370, A0A7Y0RBY0)
  UMP + ATP = UDP + ADP [RHEA:24400]

Sub-pathway: CTP from UDP
Step 2 of 2: CTP synthase (glutamine hydrolyzing) (EC 6.3.4.2). Genes: pyrG (HIU99_17625, A0A7Y0RFP8)
  UTP + L-glutamine + ATP + H2O = CTP + L-glutamate + ADP + phosphate + 2 H(+) [RHEA:26426]
  UTP + NH4(+) + ATP = CTP + ADP + phosphate + 2 H(+) [RHEA:16597]
  L-glutamine + H2O = L-glutamate + NH4(+) [RHEA:15889]

Pathway: CTP biosynthesis via de novo pathway (pyrimidine metabolism) in Marinobacter orientalis.
